UDP-D-xylose biosynthesis

Organism: Zoysia japonica
Source: Plant Reactome R-ZJA-1119563

Inferred computationally, by protein orthology, from the curated rice pathway; names of forms and residue numbers follow that pathway's proteins.

Part of: Carbohydrate metabolism

Steps in order:

1. UDP-glucose 6-dehydrogenase
Inputs: UDP-Glc + H2O + 2 NAD+
Outputs: UDP-GlcA + 2 NADH
Location: cytosol
Enzyme or catalyst: Homologues of UDP-glucose 6-dehydrogenase (LOC_OS12G25690.1), UDP-glucose 6-dehydrogenase activity (EC 1.1.1.22)
Where:
  UDP-Glc = UDP-alpha-D-glucose(2-)
  UDP-GlcA = UDP-alpha-D-glucuronate(3-)
  Homologues of UDP-glucose 6-dehydrogenase (LOC_OS12G25690.1) = any of Zjn_sc00046.1.g00420.1.sm.mk, Zjn_sc00002.1.g10510.1.sm.mkhc, Zjn_sc00014.1.g04770.1.sm.mkhc
Follows, from another pathway: UDP-glucose 4-epimerase (in Galactose degradation II)
Leads to: step 2

2. UDP-glucuronate decarboxylase
Inputs: UDP-GlcA
Outputs: UDP-Xyl + CO2
Location: cytosol
Enzyme or catalyst: UDP-glucuronate decarboxylase., UDP-glucuronate decarboxylase activity (EC 4.1.1.35)
Where:
  UDP-Xyl = UDP-alpha-D-xylose(2-)
  UDP-glucuronate decarboxylase. = any of Homologues of NAD dependent epimerase/dehydratase family domain containing protein (LOC_OS03G16980.1), Homologues of UDP-D-apiose/UDP-D-xylose synthase (LOC_Os01g73790)
  Homologues of NAD dependent epimerase/dehydratase family domain containing protein (LOC_OS03G16980.1) = any of Zjn_sc00005.1.g01950.1.am.mkhc, Zjn_sc00003.1.g04460.1.sm.mkhc, Zjn_sc00115.1.g00790.1.sm.mkhc, Zjn_sc00111.1.g00340.1.sm.mkhc, Zjn_sc00001.1.g01160.1.sm.mk
  Homologues of UDP-D-apiose/UDP-D-xylose synthase (LOC_Os01g73790) = any of Zjn_sc00009.1.g00330.1.sm.mkhc, Zjn_sc00034.1.g00290.1.sm.mkhc

Genes (10): Zjn_sc00001.1.g01160.1.sm.mk, Zjn_sc00002.1.g10510.1.sm.mkhc, Zjn_sc00003.1.g04460.1.sm.mkhc, Zjn_sc00005.1.g01950.1.am.mkhc, Zjn_sc00009.1.g00330.1.sm.mkhc, Zjn_sc00014.1.g04770.1.sm.mkhc, Zjn_sc00034.1.g00290.1.sm.mkhc, Zjn_sc00046.1.g00420.1.sm.mk, Zjn_sc00111.1.g00340.1.sm.mkhc, Zjn_sc00115.1.g00790.1.sm.mkhc